A KEGG organism pathway
Organism: Gordonia insulae (Prokaryotes > Bacteria > Actinomycetota > Gordonia)
Derived from the reference map by orthology, which does not show that the pathway is active here.

Reaction sequence 1
1) L-Glutamyl-tRNA(Glu) => (S)-4-Amino-5-oxopentanoate. L-Glutamyl-tRNA(Glu) + NADPH + H+ <=> (S)-4-Amino-5-oxopentanoate + tRNA(Glu) + NADP+ (R04109, EC 1.2.1.70). Catalysed by glutamyl-tRNA reductase: hemA (D7316_04598).
2) (S)-4-Amino-5-oxopentanoate => 5-Aminolevulinate. 5-Aminolevulinate <=> (S)-4-Amino-5-oxopentanoate (R02272, EC 5.4.3.8). Catalysed by glutamate-1-semialdehyde 2,1-aminomutase: hemL (D7316_04627), kat (D7316_04752).
3) 5-Aminolevulinate => Porphobilinogen. 2 5-Aminolevulinate <=> Porphobilinogen + 2 H2O (R00036, EC 4.2.1.24). Catalysed by porphobilinogen synthase: hemB (D7316_04601).
4) Porphobilinogen => Hydroxymethylbilane. 4 Porphobilinogen + H2O <=> Hydroxymethylbilane + 4 Ammonia (R00084, EC 2.5.1.61). Catalysed by hydroxymethylbilane synthase: hemC (D7316_04599).
5) Hydroxymethylbilane => Uroporphyrinogen III. Hydroxymethylbilane <=> Uroporphyrinogen III + H2O (R03165, EC 4.2.1.75). Catalysed by uroporphyrinogen-III synthase: D7316_05194; uroporphyrinogen III methyltransferase / synthase: cysG_2 (D7316_04600).
6) Uroporphyrinogen III => Coproporphyrinogen III. Uroporphyrinogen III <=> Coproporphyrinogen III + 4 CO2 (R03197, EC 4.1.1.37). Catalysed by uroporphyrinogen decarboxylase: hemE (D7316_00784).
7) Coproporphyrinogen III => Coproporphyrin III. Coproporphyrinogen III + 3 Oxygen <=> Coproporphyrin III + 3 Hydrogen peroxide (R04178, EC 1.3.3.15). Catalysed by protoporphyrinogen/coproporphyrinogen III oxidase: hemY (D7316_00785).
8) Coproporphyrin III => Fe-coproporphyrin III. Fe-coproporphyrin III + 2 H+ <=> Coproporphyrin III + Fe2+ (R11329, EC 4.99.1.9). Catalysed by protoporphyrin/coproporphyrin ferrochelatase: hemH (D7316_00939).
9) Fe-coproporphyrin III => Heme. Fe-coproporphyrin III + 2 Hydrogen peroxide <=> Heme + 2 CO2 + 4 H2O (R11522, EC 1.3.98.5). Catalysed by hydrogen peroxide-dependent heme synthase: D7316_00786.

Reaction sequence 2
1) L-Glutamyl-tRNA(Glu) => (S)-4-Amino-5-oxopentanoate. Reaction R04109 (hemA), as in step 1 of reaction sequence 1.
2) (S)-4-Amino-5-oxopentanoate => 5-Aminolevulinate. Reaction R02272 (hemL, kat), as in step 2 of reaction sequence 1.
3) 5-Aminolevulinate => Porphobilinogen. Reaction R00036 (hemB), as in step 3 of reaction sequence 1.
4) Porphobilinogen => Hydroxymethylbilane. Reaction R00084 (hemC), as in step 4 of reaction sequence 1.
5) Hydroxymethylbilane => Uroporphyrinogen III. Reaction R03165 (D7316_05194, cysG_2), as in step 5 of reaction sequence 1.
6) Uroporphyrinogen III => Precorrin 2. 2 S-Adenosyl-L-methionine + Uroporphyrinogen III <=> 2 S-Adenosyl-L-homocysteine + Precorrin 2 (R03194, EC 2.1.1.107). Catalysed by uroporphyrin-III C-methyltransferase / precorrin-2 dehydrogenase / sirohydrochlorin ferrochelatase: cysG_1 (D7316_00661); uroporphyrinogen III methyltransferase / synthase: cysG_2.
7) Precorrin 2 => Sirohydrochlorin. Precorrin 2 + NAD+ <=> Sirohydrochlorin + NADH + H+ (R03947, EC 1.3.1.76). Catalysed by uroporphyrin-III C-methyltransferase / precorrin-2 dehydrogenase / sirohydrochlorin ferrochelatase: cysG_1.
8) Sirohydrochlorin => Siroheme. Siroheme + 2 H+ <=> Fe2+ + Sirohydrochlorin (R02864, EC 4.99.1.4). Catalysed by uroporphyrin-III C-methyltransferase / precorrin-2 dehydrogenase / sirohydrochlorin ferrochelatase: cysG_1.

Reaction sequence 3
1) Uroporphyrinogen III => Precorrin 2. Reaction R03194 (cysG_1, cysG_2), as in step 6 of reaction sequence 2.
2) Precorrin 2 => Precorrin 3A. S-Adenosyl-L-methionine + Precorrin 2 <=> S-Adenosyl-L-homocysteine + Precorrin 3A + H+ (R03948, EC 2.1.1.130). Catalysed by precorrin-2 C20-methyltransferase / precorrin-3B C17-methyltransferase: cobIJ (D7316_01020).
3) Precorrin 3A => Precorrin 3B. Precorrin 3A + Oxygen + NADH + H+ <=> Precorrin 3B + NAD+ + H2O (R05217, EC 1.14.13.83). Catalysed by precorrin-3B synthase: D7316_01022.
4) Precorrin 3B => Precorrin 4. S-Adenosyl-L-methionine + Precorrin 3B <=> S-Adenosyl-L-homocysteine + Precorrin 4 (R05180, EC 2.1.1.131). Catalysed by precorrin-2 C20-methyltransferase / precorrin-3B C17-methyltransferase: cobIJ.
5) Precorrin 4 => Precorrin 5. S-Adenosyl-L-methionine + Precorrin 4 <=> S-Adenosyl-L-homocysteine + Precorrin 5 (R05181, EC 2.1.1.133). Catalysed by precorrin-4/cobalt-precorrin-4 C11-methyltransferase: cobM (D7316_01018).
6) Precorrin 5 => Precorrin 6X. Precorrin 6X + Acetate + S-Adenosyl-L-homocysteine <=> Precorrin 5 + S-Adenosyl-L-methionine + H2O (R05219, EC 2.1.1.152). Catalysed by precorrin-6A synthase: D7316_01892.
7) Precorrin 6X => Precorrin 6Y. Precorrin 6Y + NADP+ <=> Precorrin 6X + NADPH + H+ (R05150, EC 1.3.1.54). Catalysed by precorrin-6A/cobalt-precorrin-6A reductase: cobK (D7316_01019).
8) Precorrin 6Y => Precorrin 8X. 2 S-Adenosyl-L-methionine + Precorrin 6Y <=> 2 S-Adenosyl-L-homocysteine + Precorrin 8X + CO2 (R05149, EC 2.1.1.132). Catalysed by precorrin-6B C5,15-methyltransferase / cobalt-precorrin-6B C5,C15-methyltransferase: cobL (D7316_01017).
9) Precorrin 8X <=> Hydrogenobyrinate (R05177, EC 5.4.99.61). Catalysed by precorrin-8X/cobalt-precorrin-8 methylmutase: cobH (D7316_01021).
10) Hydrogenobyrinate => Hydrogenobyrinate a,c diamide. Hydrogenobyrinate + 2 L-Glutamine + 2 ATP + 2 H2O <=> Hydrogenobyrinate a,c diamide + 2 Orthophosphate + 2 L-Glutamate + 2 ADP (R05224, EC 6.3.5.9). Catalysed by cobyrinic acid a,c-diamide synthase: cobB_3 (D7316_00655).
11) Hydrogenobyrinate a,c diamide => Cob(II)yrinate a,c diamide. Hydrogenobyrinate a,c diamide + Cobalt ion + ATP + H2O <=> Cob(II)yrinate a,c diamide + Orthophosphate + ADP + H+ (R05227, EC 6.6.1.2). Catalysed by cobaltochelatase CobN: cobN (D7316_01023).

Reaction sequence 4 (genes listed for only part of it)
1) L-Glutamate => L-Glutamyl-tRNA(Glu). tRNA(Glu) + L-Glutamate + ATP <=> L-Glutamyl-tRNA(Glu) + Diphosphate + AMP (R05578, EC 6.1.1.17). Catalysed by glutamyl-tRNA synthetase: gltX_1 (D7316_03314), gltX_2 (D7316_05469).
2) L-Glutamyl-tRNA(Glu) => (S)-4-Amino-5-oxopentanoate. Reaction R04109 (hemA), as in step 1 of reaction sequence 1.
3) (S)-4-Amino-5-oxopentanoate => 5-Aminolevulinate. Reaction R02272 (hemL, kat), as in step 2 of reaction sequence 1.
4) 5-Aminolevulinate => Porphobilinogen. Reaction R00036 (hemB), as in step 3 of reaction sequence 1.
5) Porphobilinogen => Hydroxymethylbilane. Reaction R00084 (hemC), as in step 4 of reaction sequence 1.
6) Hydroxymethylbilane => Uroporphyrinogen III. Reaction R03165 (D7316_05194, cysG_2), as in step 5 of reaction sequence 1.
7) Uroporphyrinogen III => Coproporphyrinogen III. Reaction R03197 (hemE), as in step 6 of reaction sequence 1.
8) Coproporphyrinogen III => Protoporphyrinogen IX. Reaction R03220 or R06895. No gene is listed for this step.
9) Protoporphyrinogen IX => Protoporphyrin. Protoporphyrinogen IX + 3 Oxygen <=> Protoporphyrin + 3 Hydrogen peroxide (R03222, EC 1.3.3.4). Catalysed by protoporphyrinogen/coproporphyrinogen III oxidase: hemY. Alternatively: Protoporphyrinogen IX + 3 Quinone <=> Protoporphyrin + 3 Hydroquinone (R09489, EC 1.3.5.3). Catalysed by menaquinone-dependent protoporphyrinogen oxidase: D7316_01122.
10) Protoporphyrin => Heme. Protoporphyrin + Fe2+ <=> Heme + 2 H+ (R00310, EC 4.98.1.1). Catalysed by protoporphyrin/coproporphyrin ferrochelatase: hemH.

Reaction sequence 5 (genes listed for only part of it)
1) Cob(II)yrinate a,c diamide => Adenosyl cobyrinate a,c diamide. 2 ATP + 2 Cob(II)yrinate a,c diamide + [Reduced NADPH---hemoprotein reductase] <=> 2 Triphosphate + 2 Adenosyl cobyrinate a,c diamide + [Oxidized NADPH---hemoprotein reductase] (R12184, EC 2.5.1.17). Catalysed by cob(I)alamin adenosyltransferase: D7316_01333; cob(I)alamin adenosyltransferase: btuR (D7316_00654).
2) Adenosyl cobyrinate a,c diamide => Adenosyl cobyrinate hexaamide. Adenosyl cobyrinate a,c diamide + 4 L-Glutamine + 4 ATP + 4 H2O <=> Adenosyl cobyrinate hexaamide + 4 L-Glutamate + 4 Orthophosphate + 4 ADP (R05225, EC 6.3.5.10). Catalysed by adenosylcobyric acid synthase: cobQ_1 (D7316_00645).
3) Adenosyl cobyrinate hexaamide => Adenosyl cobinamide. ATP + Adenosyl cobyrinate hexaamide + (R)-1-Aminopropan-2-ol <=> ADP + Orthophosphate + Adenosyl cobinamide (R07302, EC 6.3.1.10). Catalysed by adenosylcobinamide-phosphate synthase: cobD (D7316_00178).
4) Adenosyl cobinamide => Adenosyl cobinamide phosphate. Reaction R05221 or R06558. No gene is listed for this step.
* Alternative to steps 3-4: Adenosyl cobyrinate hexaamide => Adenosyl cobinamide phosphate. Adenosyl cobyrinate hexaamide + D-1-Aminopropan-2-ol O-phosphate + ATP <=> Adenosyl cobinamide phosphate + ADP + Orthophosphate (R06529, EC 6.3.1.10). Catalysed by adenosylcobinamide-phosphate synthase: cobD.
5) Adenosyl cobinamide phosphate => Adenosine-GDP-cobinamide. Reaction R05222. No gene is listed for this step.
6) New starting compound: Dimethylbenzimidazole => N1-(5-Phospho-alpha-D-ribosyl)-5,6-dimethylbenzimidazole. Nicotinate D-ribonucleotide + Dimethylbenzimidazole <=> Nicotinate + N1-(5-Phospho-alpha-D-ribosyl)-5,6-dimethylbenzimidazole + H+ (R04148, EC 2.4.2.21). Catalysed by nicotinate-nucleotide--dimethylbenzimidazole phosphoribosyltransferase: cobT (D7316_00220).
7) N1-(5-Phospho-alpha-D-ribosyl)-5,6-dimethylbenzimidazole => alpha-Ribazole. N1-(5-Phospho-alpha-D-ribosyl)-5,6-dimethylbenzimidazole + H2O <=> alpha-Ribazole + Orthophosphate (R04594, EC 3.1.3.73). Catalysed by alpha-ribazole phosphatase: pspA_1 (D7316_00186).
8) Adenosine-GDP-cobinamide + alpha-Ribazole => Cobamide coenzyme. Cobamide coenzyme + GMP <=> Adenosine-GDP-cobinamide + alpha-Ribazole (R05223, EC 2.7.8.26). Catalysed by adenosylcobinamide-GDP ribazoletransferase: cobS (D7316_00219).

Further reactions
* Cobalt-sirohydrochlorin => Cobalt-factor III. Cobalt-sirohydrochlorin + S-Adenosyl-L-methionine <=> Cobalt-factor III + S-Adenosyl-L-homocysteine (R05808, EC 2.1.1.151). Catalysed by precorrin-2 C20-methyltransferase / precorrin-3B C17-methyltransferase: cobIJ.
* Cobalt-precorrin 4 => Cobalt-precorrin 5A. Cobalt-precorrin 4 + S-Adenosyl-L-methionine <=> Cobalt-precorrin 5A + S-Adenosyl-L-homocysteine (R05810, EC 2.1.1.271). Catalysed by precorrin-4/cobalt-precorrin-4 C11-methyltransferase: cobM.
* Cobalt-precorrin 6 => Cobalt-dihydro-precorrin 6. Cobalt-precorrin 6 + NADH + H+ <=> Cobalt-dihydro-precorrin 6 + NAD+ (R05812, EC 1.3.1.106). Catalysed by precorrin-6A/cobalt-precorrin-6A reductase: cobK.
* Cobalt-dihydro-precorrin 6 => Cobalt-precorrin 7. Cobalt-dihydro-precorrin 6 + S-Adenosyl-L-methionine <=> Cobalt-precorrin 7 + S-Adenosyl-L-homocysteine + CO2 (R07774, EC 2.1.1.196). Catalysed by precorrin-6B C5,15-methyltransferase / cobalt-precorrin-6B C5,C15-methyltransferase: cobL.
* Cobalt-precorrin 7 => Cobalt-precorrin 8. Cobalt-precorrin 7 + S-Adenosyl-L-methionine <=> Cobalt-precorrin 8 + S-Adenosyl-L-homocysteine (R07775, EC 2.1.1.289). Catalysed by precorrin-6B C5,15-methyltransferase / cobalt-precorrin-6B C5,C15-methyltransferase: cobL.
* Cobalt-precorrin 8 <=> Cobyrinate (R05814, EC 5.4.99.60). Catalysed by precorrin-8X/cobalt-precorrin-8 methylmutase: cobH.
* Cobyrinate => Cob(II)yrinate a,c diamide. Cobyrinate + 2 L-Glutamine + 2 ATP + 2 H2O <=> Cob(II)yrinate a,c diamide + 2 L-Glutamate + 2 ADP + 2 Orthophosphate (R05815, EC 6.3.5.11). Catalysed by cobyrinic acid a,c-diamide synthase: cobB_3.
* Cob(I)yrinate a,c diamide => Adenosyl cobyrinate a,c diamide. Cob(I)yrinate a,c diamide + ATP <=> Adenosyl cobyrinate a,c diamide + Triphosphate (R05220, EC 2.5.1.17). Catalysed by cob(I)alamin adenosyltransferase: D7316_01333; cob(I)alamin adenosyltransferase: btuR.
* Uroporphyrinogen I => Coproporphyrinogen I. Uroporphyrinogen I <=> Coproporphyrinogen I + 4 CO2 (R04972, EC 4.1.1.37). Catalysed by uroporphyrinogen decarboxylase: hemE.
* Protoporphyrin => Magnesium protoporphyrin. ATP + Protoporphyrin + Magnesium cation + H2O <=> ADP + Orthophosphate + Magnesium protoporphyrin + 2 H+ (R03877, EC 6.6.1.1). Catalysed by magnesium chelatase subunit D: bchI (D7316_00653); magnesium chelatase subunit I: D7316_01845.
* Fe2+ => Fe3+. Oxygen + 4 Fe2+ + 4 H+ <=> 4 Fe3+ + 2 H2O (R00078, EC 1.16.3.1). Catalysed by bacterioferritin: bfr (D7316_01499); bacterioferritin B: bfrB (D7316_03499).
* Biliverdin => Bilirubin. Bilirubin + Oxidised coenzyme F420-(gamma-Glu)n <=> Biliverdin + Reduced coenzyme F420-(gamma-Glu)n (R12481, EC 1.3.98.-). Catalysed by F420H(2)-dependent biliverdin reductase: D7316_01015.
* Heme => Heme O. Heme + H2O + trans,trans-Farnesyl diphosphate <=> Heme O + Diphosphate (R07411, EC 2.5.1.141). Catalysed by heme o synthase: ctaB (D7316_00897).
* Heme O => Heme A. Heme O + H2O + 2 Acceptor <=> Heme A + 2 Reduced acceptor (R07412, EC 1.17.99.9). Catalysed by heme a synthase: ctaA (D7316_00900).
* Heme => Biliverdin + Fe2+. Heme + 6 Reduced ferredoxin + 3 Oxygen + 6 H+ <=> Biliverdin + Fe2+ + CO + 6 Oxidized ferredoxin + 3 H2O (R11579, EC 1.14.15.20). Catalysed by heme oxygenase (biliverdin-producing, ferredoxin): hmuO (D7316_00195).
* Cob(I)alamin => Cobamide coenzyme. ATP + Cob(I)alamin <=> Triphosphate + Cobamide coenzyme (R01492, EC 2.5.1.17). Catalysed by cob(I)alamin adenosyltransferase: D7316_01333; cob(I)alamin adenosyltransferase: btuR.
* Cobinamide => Adenosyl cobinamide. ATP + Cobinamide <=> Triphosphate + Adenosyl cobinamide (R07268, EC 2.5.1.17). Catalysed by cob(I)alamin adenosyltransferase: D7316_01333; cob(I)alamin adenosyltransferase: btuR.

The pathway described above: Porphyrin metabolism - Gordonia insulae
KEGG pathway gom00860
Class: Metabolism > Metabolism of cofactors and vitamins

Porphyrins are a group of chemical compounds with the backbone ring structure consisting of four linked pyrrole units. Metal complexes of porphyrins, as well as those of corrinoids with the one-carbon shorter ring structure, play important biological roles. They include iron-containing heme, magnesium-containing chlorophyll, nickel-containing coenzyme F430 and cobalt-containing cobamide (such as vitamin B12 coenzyme) as shown in this map.

Modules complete in this genome
* Siroheme biosynthesis, glutamyl-tRNA => siroheme (M00846)
* Heme biosynthesis, bacteria, glutamyl-tRNA => coproporphyrin III => heme (M00926)
